# Fatty acid degradation - Pseudarthrobacter sulfonivorans
KEGG pathway psul00071
Organism: Pseudarthrobacter sulfonivorans (Prokaryotes > Bacteria > Actinomycetota > Pseudarthrobacter)
Projected from a reference pathway through KEGG orthologs, so not all of it need apply to this organism.
Class: Metabolism > Lipid metabolism

beta-Oxidation (module M00087, partly present):
Step 1: Palmitoyl-CoA => trans-Hexadec-2-enoyl-CoA. Palmitoyl-CoA + FAD <=> trans-Hexadec-2-enoyl-CoA + FADH2 (R01279, EC 1.3.3.6, 1.3.8.7). Catalysed by acyl-CoA oxidase: AU252_21750; acyl-CoA dehydrogenase: AU252_00805, AU252_01330, AU252_01455.
Step 2: trans-Hexadec-2-enoyl-CoA <=> (S)-3-Hydroxyhexadecanoyl-CoA. (S)-3-Hydroxyhexadecanoyl-CoA <=> trans-Hexadec-2-enoyl-CoA + H2O (R04738, EC 4.2.1.17). Catalysed by enoyl-CoA hydratase: AU252_07800.
Step 3: (S)-3-Hydroxyhexadecanoyl-CoA <=> 3-Oxopalmitoyl-CoA. Reaction R04737. No gene is listed for this step.
Step 4: 3-Oxopalmitoyl-CoA <=> Tetradecanoyl-CoA + Acetyl-CoA. Tetradecanoyl-CoA + Acetyl-CoA <=> CoA + 3-Oxopalmitoyl-CoA (R03991, EC 2.3.1.16). Catalysed by acetyl-CoA acyltransferase: AU252_02125, AU252_00950.
Step 5: Tetradecanoyl-CoA => trans-Tetradec-2-enoyl-CoA. Tetradecanoyl-CoA + FAD <=> trans-Tetradec-2-enoyl-CoA + FADH2 (R03990, EC 1.3.3.6, 1.3.8.7). Catalysed by acyl-CoA oxidase: AU252_21750; acyl-CoA dehydrogenase: AU252_00805, AU252_01330, AU252_01455.
Step 6: trans-Tetradec-2-enoyl-CoA <=> (S)-3-Hydroxytetradecanoyl-CoA. (S)-3-Hydroxytetradecanoyl-CoA <=> trans-Tetradec-2-enoyl-CoA + H2O (R04740, EC 4.2.1.17). Catalysed by enoyl-CoA hydratase: AU252_07800.
Step 7: (S)-3-Hydroxytetradecanoyl-CoA <=> 3-Oxotetradecanoyl-CoA. Reaction R04739. No gene is listed for this step.
Step 8: 3-Oxotetradecanoyl-CoA <=> Lauroyl-CoA + Acetyl-CoA. Lauroyl-CoA + Acetyl-CoA <=> CoA + 3-Oxotetradecanoyl-CoA (R03858, EC 2.3.1.16). Catalysed by acetyl-CoA acyltransferase: AU252_02125, AU252_00950.
Step 9: Lauroyl-CoA => 2-trans-Dodecenoyl-CoA. Lauroyl-CoA + FAD <=> 2-trans-Dodecenoyl-CoA + FADH2 (R03857, EC 1.3.3.6, 1.3.8.7). Catalysed by acyl-CoA oxidase: AU252_21750; acyl-CoA dehydrogenase: AU252_00805, AU252_01330, AU252_01455.
Step 10: 2-trans-Dodecenoyl-CoA <=> (S)-3-Hydroxydodecanoyl-CoA. (S)-3-Hydroxydodecanoyl-CoA <=> 2-trans-Dodecenoyl-CoA + H2O (R04170, EC 4.2.1.17). Catalysed by enoyl-CoA hydratase: AU252_07800.
Step 11: (S)-3-Hydroxydodecanoyl-CoA <=> 3-Oxododecanoyl-CoA. Reaction R04741. No gene is listed for this step.
Step 12: 3-Oxododecanoyl-CoA <=> Decanoyl-CoA + Acetyl-CoA. Decanoyl-CoA + Acetyl-CoA <=> CoA + 3-Oxododecanoyl-CoA (R04742, EC 2.3.1.16). Catalysed by acetyl-CoA acyltransferase: AU252_02125, AU252_00950.
Step 13: Decanoyl-CoA => trans-Dec-2-enoyl-CoA. Decanoyl-CoA + FAD <=> trans-Dec-2-enoyl-CoA + FADH2 (R04754, EC 1.3.3.6, 1.3.8.7). Catalysed by acyl-CoA oxidase: AU252_21750; acyl-CoA dehydrogenase: AU252_00805, AU252_01330, AU252_01455.
Step 14: trans-Dec-2-enoyl-CoA <=> (S)-Hydroxydecanoyl-CoA. (S)-Hydroxydecanoyl-CoA <=> trans-Dec-2-enoyl-CoA + H2O (R04744, EC 4.2.1.17). Catalysed by enoyl-CoA hydratase: AU252_07800.
Step 15: (S)-Hydroxydecanoyl-CoA <=> 3-Oxodecanoyl-CoA. Reaction R04743. No gene is listed for this step.
Step 16: 3-Oxodecanoyl-CoA <=> Octanoyl-CoA + Acetyl-CoA. Octanoyl-CoA + Acetyl-CoA <=> CoA + 3-Oxodecanoyl-CoA (R03778, EC 2.3.1.16). Catalysed by acetyl-CoA acyltransferase: AU252_02125, AU252_00950.
Step 17: Octanoyl-CoA => trans-Oct-2-enoyl-CoA. Octanoyl-CoA + FAD <=> trans-Oct-2-enoyl-CoA + FADH2 (R03777, EC 1.3.3.6, 1.3.8.7). Catalysed by acyl-CoA oxidase: AU252_21750; acyl-CoA dehydrogenase: AU252_00805, AU252_01330, AU252_01455.
Step 18: trans-Oct-2-enoyl-CoA <=> (S)-3-Hydroxyoctanoyl-CoA. (S)-3-Hydroxyoctanoyl-CoA <=> trans-Oct-2-enoyl-CoA + H2O (R04746, EC 4.2.1.17). Catalysed by enoyl-CoA hydratase: AU252_07800.
Step 19: (S)-3-Hydroxyoctanoyl-CoA <=> 3-Oxooctanoyl-CoA. Reaction R04745. No gene is listed for this step.
Step 20: 3-Oxooctanoyl-CoA <=> Hexanoyl-CoA + Acetyl-CoA. Hexanoyl-CoA + Acetyl-CoA <=> CoA + 3-Oxooctanoyl-CoA (R04747, EC 2.3.1.16). Catalysed by acetyl-CoA acyltransferase: AU252_02125, AU252_00950.
Step 21: Hexanoyl-CoA => trans-Hex-2-enoyl-CoA. Hexanoyl-CoA + FAD <=> trans-Hex-2-enoyl-CoA + FADH2 (R04751, EC 1.3.3.6, 1.3.8.7). Catalysed by acyl-CoA oxidase: AU252_21750; acyl-CoA dehydrogenase: AU252_00805, AU252_01330, AU252_01455.
Step 22: trans-Hex-2-enoyl-CoA <=> (S)-Hydroxyhexanoyl-CoA. (S)-Hydroxyhexanoyl-CoA <=> trans-Hex-2-enoyl-CoA + H2O (R04749, EC 4.2.1.17). Catalysed by enoyl-CoA hydratase: AU252_07800.
Step 23: (S)-Hydroxyhexanoyl-CoA <=> 3-Oxohexanoyl-CoA. Reaction R04748. No gene is listed for this step.
Step 24: 3-Oxohexanoyl-CoA <=> Butanoyl-CoA + Acetyl-CoA. Acetyl-CoA + Butanoyl-CoA <=> CoA + 3-Oxohexanoyl-CoA (R01177, EC 2.3.1.16, 2.3.1.9). Catalysed by acetyl-CoA C-acetyltransferase: AU252_00710, AU252_00785, AU252_01510, AU252_01610, AU252_11785, AU252_07735, AU252_16800, AU252_21740, AU252_21890; acetyl-CoA acyltransferase: AU252_02125, AU252_00950.
Step 25: Butanoyl-CoA => Crotonoyl-CoA. Butanoyl-CoA + FAD <=> FADH2 + Crotonoyl-CoA (R01175, EC 1.3.3.6, 1.3.8.7). Catalysed by acyl-CoA oxidase: AU252_21750; acyl-CoA dehydrogenase: AU252_00805, AU252_01330, AU252_01455.
Step 26: Crotonoyl-CoA <=> (S)-3-Hydroxybutanoyl-CoA. (S)-3-Hydroxybutanoyl-CoA <=> Crotonoyl-CoA + H2O (R03026, EC 4.2.1.17). Catalysed by enoyl-CoA hydratase: AU252_07800.
Step 27: (S)-3-Hydroxybutanoyl-CoA <=> Acetoacetyl-CoA. Reaction R01975. No gene is listed for this step.
Step 28: Acetoacetyl-CoA <=> Acetyl-CoA. 2 Acetyl-CoA <=> CoA + Acetoacetyl-CoA (R00238, EC 2.3.1.16, 2.3.1.9). Catalysed by acetyl-CoA C-acetyltransferase: AU252_00710, AU252_00785, AU252_01510, AU252_01610, AU252_11785, AU252_07735, AU252_16800, AU252_21740, AU252_21890; acetyl-CoA acyltransferase: AU252_02125, AU252_00950.

Further reactions:
Hexadecanoic acid <=> Palmitoyl-CoA. ATP + Hexadecanoic acid + CoA <=> AMP + Palmitoyl-CoA + Diphosphate (R01280, EC 6.2.1.3). Catalysed by long-chain-fatty-acid---CoA ligase: AU252_01265, AU252_01655, AU252_02625.
Glutaryl-CoA => Crotonoyl-CoA. Glutaryl-CoA + FAD <=> FADH2 + Crotonoyl-CoA + CO2 (R02487, EC 1.3.8.6). Catalysed by glutaryl-CoA dehydrogenase: AU252_00305, AU252_07085, AU252_07775, AU252_16430, AU252_03530.
Primary alcohol <=> Aldehyde. Primary alcohol + NAD+ <=> Aldehyde + NADH + H+ (R00623, EC 1.1.1.1). Catalysed by alcohol dehydrogenase, propanol-preferring: AU252_16205.
Aldehyde <=> Fatty acid. Aldehyde + NAD+ + H2O <=> Fatty acid + NADH + H+ (R00631, EC 1.2.1.3). Catalysed by aldehyde dehydrogenase (NAD+): AU252_01465, AU252_01555, AU252_12555.
Oxidized rubredoxin => Reduced rubredoxin. 2 Reduced rubredoxin + NAD+ + H+ <=> 2 Oxidized rubredoxin + NADH (R02000, EC 1.18.1.3). Catalysed by 3-phenylpropionate/trans-cinnamate dioxygenase ferredoxin reductase component: AU252_03960, AU252_18125.

Modules complete in this genome:
beta-Oxidation, acyl-CoA synthesis (M00086)
